GMP biosynthesis in Struthidea cinerea

Class: Purine metabolism. Proteins placed by automatic annotation (unreviewed entries).

Sub-pathway: GMP from XMP (L-Gln route)
Step 1 of 1: GMP synthase (glutamine-hydrolyzing) (EC 6.3.5.2). Genes: Gmps (STRCIN_R10724, A0A7K8FCP1)
  XMP + L-glutamine + ATP + H2O = GMP + L-glutamate + AMP + diphosphate + 2 H(+) [RHEA:11680]
